Protein glycosylation in Cryptococcus amylolentus CBS 6039

Class: Protein modification. Proteins placed by automatic annotation (unreviewed entries).

Member: UDP-N-acetylglucosamine--dolichyl-phosphate N-acetylglucosaminephosphotransferase (EC 2.7.8.15). Genes: L202_01410 (A0A1E3I3X6)
  a di-trans,poly-cis-dolichyl phosphate + UDP-N-acetyl-alpha-D-glucosamine = an N-acetyl-alpha-D-glucosaminyl-diphospho-di-trans,poly-cis-dolichol + UMP [RHEA:13289]
Member: dolichyldiphosphatase (EC 3.6.1.43). Genes: L202_00240 (A0A1E3I8X9)
  a di-trans,poly-cis-dolichyl diphosphate + H2O = a di-trans,poly-cis-dolichyl phosphate + phosphate + H(+) [RHEA:14385]
Member: dolichyl-phosphate-mannose--protein mannosyltransferase (EC 2.4.1.109). Genes: L202_06780 (A0A1E3HDE1), L202_06585 (A0A1E3HH31), L202_03485 (A0A1E3HT53)
  a di-trans,poly-cis-dolichyl beta-D-mannosyl phosphate + L-seryl-[protein] = 3-O-(alpha-D-mannosyl)-L-seryl-[protein] + a di-trans,poly-cis-dolichyl phosphate + H(+) [RHEA:17377]
  a di-trans,poly-cis-dolichyl beta-D-mannosyl phosphate + L-threonyl-[protein] = 3-O-(alpha-D-mannosyl)-L-threonyl-[protein] + a di-trans,poly-cis-dolichyl phosphate + H(+) [RHEA:53396]
Member: dolichyl-phosphate beta-D-mannosyltransferase (EC 2.4.1.83). Genes: L202_00571 (A0A1E3I7V2)
  a di-trans,poly-cis-dolichyl phosphate + GDP-alpha-D-mannose = a di-trans,poly-cis-dolichyl beta-D-mannosyl phosphate + GDP [RHEA:21184]
Member: dolichyl-diphosphooligosaccharide--protein glycotransferase (EC 2.4.99.18). Genes: L202_07894 (A0A1E3HAM5)
  a di-trans,poly-cis-dolichyl diphosphooligosaccharide + L-asparaginyl-[protein] = N(4)-(oligosaccharide-(1->4)-N-acetyl-beta-D-glucosaminyl-(1->4)-N-acetyl-beta-D-glucosaminyl)-L-asparaginyl-[protein] + a di-trans,poly-cis-dolichyl diphosphate + H(+) [RHEA:22980]
Member: GDP-Man:Man1GlcNAc2-PP-dolichol alpha-1,3-mannosyltransferase (EC 2.4.1.132); GDP-Man:Man2GlcNAc2-PP-dolichol alpha-1,6-mannosyltransferase (EC 2.4.1.257). Genes: L202_02687 (A0A1E3HVV7)
  a beta-D-Man-(1->4)-beta-D-GlcNAc-(1->4)-alpha-D-GlcNAc-diphospho-di-trans,poly-cis-dolichol + GDP-alpha-D-mannose = an alpha-D-Man-(1->3)-beta-D-Man-(1->4)-beta-D-GlcNAc-(1->4)-alpha-D-GlcNAc-diphospho-di-trans,poly-cis-dolichol + GDP + H(+) [RHEA:29515]
  an alpha-D-Man-(1->3)-beta-D-Man-(1->4)-beta-D-GlcNAc-(1->4)-alpha-D-GlcNAc-diphospho-di-trans,poly-cis-dolichol + GDP-alpha-D-mannose = an alpha-D-Man-(1->3)-[alpha-D-Man-(1->6)]-beta-D-Man-(1->4)-beta-D-GlcNAc-(1->4)-alpha-D-GlcNAc-diphospho-di-trans,poly-cis-dolichol + GDP + H(+) [RHEA:29519]
Member: dolichyl-P-Man:Man5GlcNAc2-PP-dolichol alpha-1,3-mannosyltransferase (EC 2.4.1.258). Genes: L202_02805 (A0A1E3HWS0)
  an alpha-D-Man-(1->2)-alpha-D-Man-(1->2)-alpha-D-Man-(1->3)-[alpha-D-Man-(1->6)]-beta-D-Man-(1->4)-beta-D-GlcNAc-(1->4)-alpha-D-GlcNAc-diphospho-di-trans,poly-cis-dolichol + a di-trans,poly-cis-dolichyl beta-D-mannosyl phosphate = an alpha-D-Man-(1->2)-alpha-D-Man-(1->2)-alpha-D-Man-(1->3)-[alpha-D-Man-(1->3)-alpha-D-Man-(1->6)]-beta-D-Man-(1->4)-beta-D-GlcNAc-(1->4)-alpha-D-GlcNAc-diphospho-di-trans,poly-cis-dolichol + a di-trans,poly-cis-dolichyl phosphate + H(+) [RHEA:29527]
Member: dolichyl-P-Man:Man7GlcNAc2-PP-dolichol alpha-1,6-mannosyltransferase (EC 2.4.1.260). Genes: L202_05997 (A0A1E3HI72), L202_00405 (A0A1E3I7I5)
  an alpha-D-Man-(1->2)-alpha-D-Man-(1->2)-alpha-D-Man-(1->3)-[alpha-D-Man-(1->2)-alpha-D-Man-(1->3)-alpha-D-Man-(1->6)]-beta-D-Man-(1->4)-beta-D-GlcNAc-(1->4)-alpha-D-GlcNAc-diphospho-di-trans,poly-cis-dolichol + a di-trans,poly-cis-dolichyl beta-D-mannosyl phosphate = an alpha-D-Man-(1->2)-alpha-D-Man-(1->2)-alpha-D-Man-(1->3)-[alpha-D-Man-(1->2)-alpha-D-Man-(1->3)-[alpha-D-Man-(1->6)]-alpha-D-Man-(1->6)]-beta-D-Man-(1->4)-beta-D-GlcNAc-(1->4)-alpha-D-GlcNAc-diphospho-di-trans,poly-cis-dolichol + a di-trans,poly-cis-dolichyl phosphate + H(+) [RHEA:29535]
Member: ditrans,polycis-polyprenyl diphosphate synthase [(2E,6E)-farnesyl diphosphate specific] (EC 2.5.1.87). Genes: L202_05828 (A0A1E3HHK8)
  n isopentenyl diphosphate + (2E,6E)-farnesyl diphosphate = a di-trans,poly-cis-polyprenyl diphosphate + n diphosphate [RHEA:53008]
Other members. Genes: L202_08020 (A0A1E3HB02), L202_07328 (A0A1E3HBS3), L202_07393 (A0A1E3HDP8), L202_05459 (A0A1E3HKJ7), L202_03496 (A0A1E3HT48), L202_03545 (A0A1E3HTB6), L202_02547 (A0A1E3I0Y7), L202_00111 (A0A1E3I8C9), L202_00713 (A0A1E3I8Z4), L202_00602 (A0A1E3IAD5)
